Organism: Rattus norvegicus (translated from human by orthology)

Regulation collected from pathway and interaction resources:
- A6JNT8 regulates transcription of [this gene product] [PAZAR; PMID 19505939]
- Esr2 regulates transcription of [this gene product] [PAZAR; PMID 21235772]
- Myc (Myc proto-oncogene protein) regulates transcription of [this gene product] [HTRIdb; PMID 18414489]
- Trim28 (Transcription intermediary factor 1-beta) regulates transcription of [this gene product] [PAZAR; PMID 17542650]

Target: C5h1orf159
Identifier: A0A8I5ZKT1